Organism: Actinidia chinensis
Source: MapMan bin assignment (PLAZA 5.0)

Genes assigned to this bin (4):
Actinidia03128, Actinidia31829, Actinidia30245, Actinidia39634

MapMan bin: Photosynthesis > calvin cycle > ribulose-1,5-bisphosphat carboxylase/oxygenase (RuBisCo) activity > RuBisCo assembly > auxiliary co-chaperone (CPN20)
Identifier: 1.2.1.2.2
Parent bin: Photosynthesis > calvin cycle > ribulose-1,5-bisphosphat carboxylase/oxygenase (RuBisCo) activity > RuBisCo assembly
